Organism: Salicibibacter kimchii NKC1-1, genome GCF_003336365.1 (Bacilli); 2 of 2 orthologous groups of one pathway present.

- AdhE, Succinate-semialdehyde dehydrogenase (COG1012; EC 1.2.1.16): DT065_RS00145 (WP_114375937.1, 470 aa), DT065_RS02160 (WP_227002701.1, 478 aa), DT065_RS03645 (WP_114370971.1, 477 aa), DT065_RS06055 (WP_114371677.1, 474 aa), DT065_RS06115 (WP_114371691.1, 490 aa), DT065_RS10860 (WP_269467387.1, 467 aa), DT065_RS12710 (WP_114374020.1, 490 aa), DT065_RS13335 (WP_114374212.1, 497 aa), DT065_RS13350 (WP_114374218.1, 506 aa), DT065_RS13710 (WP_114374337.1, 498 aa), DT065_RS13780 (WP_114374360.1, 489 aa), DT065_RS14130 (WP_114374470.1, 492 aa), DT065_RS14210 (WP_114376338.1, 491 aa), DT065_RS14215 (WP_193550773.1, 481 aa), DT065_RS14260 (WP_114374510.1, 485 aa), DT065_RS14465 (WP_114374578.1, 468 aa), DT065_RS15080 (WP_114374780.1, 489 aa), DT065_RS15105 (WP_114374790.1, 488 aa), DT065_RS15225 (WP_114374830.1, 491 aa), DT065_RS15390 (WP_114374886.1, 485 aa), DT065_RS18575 (WP_114375918.1, 515 aa)
- PutA, Proline dehydrogenase (COG0506; EC 1.5.5.2): DT065_RS18570 (WP_114375916.1, 303 aa)

Pathway or system: Proline degradation.
